Pathway: Pantothenate and CoA biosynthesis - Bacillus tropicus
KEGG pathway btro00770
Organism: Bacillus tropicus (Prokaryotes > Bacteria > Bacilli > Bacillus)
Genes are placed on KEGG's reference pathway by orthology. The organism may not use every step.
Only part of this genome's gene assignments is listed here.
Class: Metabolism > Metabolism of cofactors and vitamins

## Pantothenate biosynthesis, valine/L-aspartate => pantothenate (module M00119, complete in this genome)
1) L-Valine <=> 3-Methyl-2-oxobutanoic acid. L-Valine + 2-Oxoglutarate <=> 3-Methyl-2-oxobutanoic acid + L-Glutamate (R01214, EC 2.6.1.42). Catalysed by branched-chain amino acid aminotransferase: ilvE (FJR70_01690), ilvE (FJR70_29235).
2) 3-Methyl-2-oxobutanoic acid => 2-Dehydropantoate. 5,10-Methylenetetrahydrofolate + 3-Methyl-2-oxobutanoic acid + H2O <=> Tetrahydrofolate + 2-Dehydropantoate (R01226, EC 2.1.2.11). Catalysed by 3-methyl-2-oxobutanoate hydroxymethyltransferase: panB (FJR70_00425).
3) 2-Dehydropantoate <=> (R)-Pantoate. (R)-Pantoate + NADP+ <=> 2-Dehydropantoate + NADPH + H+ (R02472, EC 1.1.1.169). Catalysed by 2-dehydropantoate 2-reductase: panE (FJR70_01860), panE (FJR70_13010).
4) New starting compound: L-Aspartate => beta-Alanine. L-Aspartate <=> beta-Alanine + CO2 (R00489, EC 4.1.1.11). Catalysed by aspartate 1-decarboxylase: panD (FJR70_00435).
5) (R)-Pantoate + beta-Alanine => Pantothenate. ATP + (R)-Pantoate + beta-Alanine <=> AMP + Diphosphate + Pantothenate (R02473, EC 6.3.2.1). Catalysed by pantoate--beta-alanine ligase: panC (FJR70_00430).

## Coenzyme A biosynthesis, pantothenate => CoA (module M00120, complete in this genome)
1) Pantothenate => D-4'-Phosphopantothenate. ATP + Pantothenate <=> ADP + D-4'-Phosphopantothenate (R03018, EC 2.7.1.33). Catalysed by type III pantothenate kinase: FJR70_22005; type II pantothenate kinase: coaW (FJR70_04635).
2) D-4'-Phosphopantothenate => (R)-4'-Phosphopantothenoyl-L-cysteine. CTP + D-4'-Phosphopantothenate + L-Cysteine <=> CMP + Diphosphate + (R)-4'-Phosphopantothenoyl-L-cysteine (R04231, EC 6.3.2.5). Catalysed by phosphopantothenoylcysteine decarboxylase / phosphopantothenate---cysteine ligase: coaBC (FJR70_12745).
3) (R)-4'-Phosphopantothenoyl-L-cysteine => Pantetheine 4'-phosphate. (R)-4'-Phosphopantothenoyl-L-cysteine <=> Pantetheine 4'-phosphate + CO2 (R03269, EC 4.1.1.36). Catalysed by phosphopantothenoylcysteine decarboxylase / phosphopantothenate---cysteine ligase: coaBC.
4) Pantetheine 4'-phosphate <=> Dephospho-CoA. ATP + Pantetheine 4'-phosphate <=> Diphosphate + Dephospho-CoA (R03035, EC 2.7.7.3). Catalysed by pantetheine-phosphate adenylyltransferase: coaD (FJR70_13360).
5) Dephospho-CoA => CoA. ATP + Dephospho-CoA <=> ADP + CoA (R00130, EC 2.7.1.24). Catalysed by dephospho-CoA kinase: coaE (FJR70_16655).

## Further reactions
3-Aminopropanal => beta-Alanine. 3-Aminopropanal + NAD+ + H2O <=> beta-Alanine + NADH + H+ (R00904, EC 1.2.1.3). Catalysed by aldehyde dehydrogenase (NAD+): FJR70_05010, dhaS (FJR70_10665), FJR70_28700.
CoA + Apo-[acyl-carrier protein] => Acyl-carrier protein + Adenosine 3',5'-bisphosphate. CoA + Apo-[acyl-carrier protein] <=> Adenosine 3',5'-bisphosphate + Acyl-carrier protein (R01625, EC 2.7.8.7). Catalysed by holo-[acyl-carrier protein] synthase: acpS (FJR70_23050).
Pyruvate => (S)-2-Acetolactate. (S)-2-Acetolactate + CO2 <=> 2 Pyruvate (R00226, EC 2.2.1.6). Catalysed by acetolactate synthase I/II/III large subunit: ilvB (FJR70_01695), alsS (FJR70_26690), ilvB (FJR70_29240); acetolactate synthase I/III small subunit: FJR70_01700, ilvN (FJR70_29245).
(S)-2-Acetolactate => (R)-2,3-Dihydroxy-3-methylbutanoate. (R)-2,3-Dihydroxy-3-methylbutanoate + NADP+ <=> (S)-2-Acetolactate + NADPH + H+ (R04439, EC 1.1.1.86). Catalysed by ketol-acid reductoisomerase: ilvC (FJR70_01705), ilvC (FJR70_29250).
(R)-2,3-Dihydroxy-3-methylbutanoate => 3-Methyl-2-oxobutanoic acid. (R)-2,3-Dihydroxy-3-methylbutanoate <=> 3-Methyl-2-oxobutanoic acid + H2O (R04441, EC 4.2.1.9). Catalysed by dihydroxy-acid dehydratase: ilvD (FJR70_01710).
Pantetheine => Pantetheine 4'-phosphate. ATP + Pantetheine <=> ADP + Pantetheine 4'-phosphate (R02971, EC 2.7.1.33). Catalysed by type III pantothenate kinase: FJR70_22005; type II pantothenate kinase: coaW.
N-((R)-Pantothenoyl)-L-cysteine => (R)-4'-Phosphopantothenoyl-L-cysteine. ATP + N-((R)-Pantothenoyl)-L-cysteine <=> ADP + (R)-4'-Phosphopantothenoyl-L-cysteine (R04391, EC 2.7.1.33). Catalysed by type III pantothenate kinase: FJR70_22005; type II pantothenate kinase: coaW.

## Modules complete in this genome
Valine/isoleucine biosynthesis, pyruvate => valine / 2-oxobutanoate => isoleucine (M00019)
Pantothenate biosynthesis, valine/L-aspartate => pantothenate (M00119)
Coenzyme A biosynthesis, pantothenate => CoA (M00120)
